MapMan bin: Protein homeostasis > ubiquitin-proteasome system > 26S proteasome > 20S core particle > alpha-type components > component alpha type-2
Species: Lonicera japonica
Database: MapMan bin assignment (PLAZA 5.0)
Identifier: 19.2.5.1.1.2
Parent bin: Protein homeostasis > ubiquitin-proteasome system > 26S proteasome > 20S core particle > alpha-type components

Genes assigned to this bin (2):
- Lj1A1145T21
- Lj5A344G22
